Entner-Doudoroff pathway in Petrocella atlantisensis

Genome GCF_900538275.1 (Clostridia); 1 of 1 orthologous groups present.

- Eda, 2-keto-3-deoxy-6-phosphogluconate aldolase (COG0800; EC 4.1.2.14): PATL70BA_RS03135 (WP_125136014.1, 215 aa)
